# Intestinal immune network for IgA production - Serinus canaria (common canary)
KEGG pathway scan04672
Organism: Serinus canaria (common canary) (Eukaryotes > Animals > Birds > Passeriformes)
The steps and any description are KEGG's general ones. This genome's genes are matched to them by orthology.
Class: Organismal Systems > Immune system

Interactions and regulation (reference wiring, genes placed by orthology):
Key: -> activation, -| inhibition, => induced expression, =| repressed expression, --- binding, -+- dissociation, ..> indirect effect, -/- lost interaction, ... state change.
CD80/CD86 -> CD28 (binding/association)
TNFSF13B -> TNFRSF13B; TNFRSF17; 103813616 [TNFRSF13C] (binding/association)
MADCAM1 --- ITGA4
CXCL12 --- CXCR4
CCL28 --- CCR10
103825246 [IGH] --- 103822396 [PIGR]/103823355 [PIGR]
CD40LG -> CD40 (binding/association)
ICOSLG -> 103814481 [ICOS] (binding/association)
IL15 --- IL15RA

Genes:
CD40 (103818815): tumor necrosis factor receptor superfamily member 5 isoform X1 [K03160]
CD40LG (103816467): CD40 ligand isoform X2 [K03161]
CCR9 (103813170): C-C chemokine receptor type 9 [K04184]
CCR10 (103821712): C-C chemokine receptor type 10 [K04185]
CXCR4 (103814274): C-X-C chemokine receptor type 4 [K04189]
MAP3K14 (103821648): mitogen-activated protein kinase kinase kinase 14 isoform X1 [K04466; EC 2.7.11.25]
IL15RA (103822505): interleukin-15 receptor subunit alpha [K05074]
TNFRSF13B (103817606): tumor necrosis factor receptor superfamily member 13B [K05150]
103813616: tumor necrosis factor receptor superfamily member 13C-like [K05151]
TNFRSF17 (103817903): tumor necrosis factor receptor superfamily member 17 isoform X1 [K05153]
IL6 (103813132): interleukin-6 [K05405]
CD80 (103818417): T-lymphocyte activation antigen CD80 [K05412]
CD86 (103827138): T-lymphocyte activation antigen CD86 [K05413]
IL15 (103822525): interleukin-15 [K05433]
IL10 (103822394): interleukin-10 [K05443]
TNFSF13B (103812309): tumor necrosis factor ligand superfamily member 13B [K05476]
CCL28 (115485148): C-C motif chemokine 28 [K05513]
CD28 (103814479): T-cell-specific surface glycoprotein CD28 isoform X1 [K06470]
ITGA4 (103814710): LOW QUALITY PROTEIN: integrin alpha-4 [K06483]
ICOSLG (103815892): ICOS ligand [K06710]
103814481: inducible T-cell costimulator-like [K06713]
103824635: class II histocompatibility antigen, B-L beta chain-like isoform X1 [K06752]
103825615: HLA class II histocompatibility antigen, DR alpha chain-like [K06752]
115484319: class II histocompatibility antigen, B-L beta chain-like [K06752]
MADCAM1 (103821942): mucosal vascular addressin cell adhesion molecule 1 [K06779]
103825246: LOW QUALITY PROTEIN: Ig heavy chain Mem5-like [K06856]
CXCL12 (103813941): stromal cell-derived factor 1 isoform X1 [K10031]
AICDA (103812487): activation-induced cytidine deaminase [K10989; EC 3.5.4.38]
103822396: polymeric immunoglobulin receptor [K13073]
103823355: uncharacterized protein LOC103823355 [K13073]
